Organism: Pisum sativum
Source: MapMan bin assignment (PLAZA 5.0)

Genes assigned to this bin (1):
- Psat4g106680

MapMan bin: Chromatin organisation > nucleosome remodeling > SWR1 chromatin remodeling complex > ATPase component PIE1
Identifier: 12.4.4.1
Parent bin: Chromatin organisation > nucleosome remodeling > SWR1 chromatin remodeling complex
